Pathway: Hypertrophic cardiomyopathy - Panthera tigris altaica (Amur tiger)
KEGG pathway ptg05410
Organism: Panthera tigris altaica (Amur tiger) (Eukaryotes > Animals > Mammals > Carnivora)
The steps and any description are KEGG's general ones. This genome's genes are matched to them by orthology.
Class: Human Diseases > Cardiovascular disease

## Interactions and regulation (reference wiring, genes placed by orthology)
* LAMA2/LAMA1 binds DAG1.
* DAG1 binds DAG1.
* DAG1 binds DMD.
* DMD binds ACTB/ACTG1.
* ITGB1 group (ITGB1, ITGB3, ITGB4, ITGB5, ITGB6, ITGB7, ITGB8) binds ACTB/ACTG1.
* SSPN binds the complex of SGCD + SGCG/SGCZ + SGCB + SGCA/SGCE.
* DTNA binds the complex of SNTA1/SNTB2/SNTB1 + NOS1 + DMD.
* CAV3 binds NOS1.
* TNNC1 binds TNNI3 and TNNT2.
* TNNT2 binds TNNI3 and TPM2 group (TPM2, TPM3, TPM4, 102950759 [TPM3]).
* TNNI3 binds ACTC1.
* ACTC1 binds TPM2 group and MYH7.
* MYH7 binds MYL3 and MYL2.
* MYBPC3 binds MYH7.

## Genes
* 102965986: angiotensin-converting enzyme-like [K01283; EC 3.4.15.1]
* 102966279: angiotensin-converting enzyme-like [K01283; EC 3.4.15.1]
* TNF (102958919): tumor necrosis factor [K03156]
* CACNA1C (102956322): calcium voltage-gated channel subunit alpha1 C [K04850]
* CACNA1D (102958456): calcium voltage-gated channel subunit alpha1 D [K04851]
* CACNA1F (102950547): calcium voltage-gated channel subunit alpha1 F [K04853]
* CACNA1S (102949808): calcium voltage-gated channel subunit alpha1 S [K04857]
* CACNA2D1 (102951633): calcium voltage-gated channel auxiliary subunit alpha2delta 1 [K04858]
* CACNA2D2 (102967999): calcium voltage-gated channel auxiliary subunit alpha2delta 2 [K04859]
* CACNA2D3 (102957490): calcium voltage-gated channel auxiliary subunit alpha2delta 3 [K04860]
* CACNA2D4 (102951140): calcium voltage-gated channel auxiliary subunit alpha2delta 4 [K04861]
* 102958190: voltage-dependent L-type calcium channel subunit beta-1 [K04862]
* CACNB2 (102965296): calcium voltage-gated channel auxiliary subunit beta 2 [K04863]
* CACNB3 (102949738): calcium voltage-gated channel auxiliary subunit beta 3 [K04864]
* CACNB4 (102953668): calcium voltage-gated channel auxiliary subunit beta 4 [K04865]
* CACNG1 (102967997): calcium voltage-gated channel auxiliary subunit gamma 1 [K04866]
* CACNG2 (102963348): calcium voltage-gated channel auxiliary subunit gamma 2 [K04867]
* CACNG3 (102957309): calcium voltage-gated channel auxiliary subunit gamma 3 [K04868]
* CACNG5 (102961689): calcium voltage-gated channel auxiliary subunit gamma 5 [K04870]
* CACNG6 (102956783): calcium voltage-gated channel auxiliary subunit gamma 6 [K04871]
* CACNG7 (102948563): calcium voltage-gated channel auxiliary subunit gamma 7 [K04872]
* RYR2 (102963018): ryanodine receptor 2 [K04962]
* IL6 (102968780): interleukin 6 [K05405]
* IGF1 (102962543): insulin like growth factor 1 [K05459]
* LAMA2 (102950444): laminin subunit alpha 2 [K05637]
* LAMA1 (102969465): laminin subunit alpha 1 [K05637]
* ACTB (102971401): actin beta [K05692]
* ACTG1 (102971629): actin gamma 1 [K05692]
* ITGB1 (102967350): integrin subunit beta 1 [K05719]
* SLC8A3 (102951544): solute carrier family 8 member A3 [K05849]
* SLC8A2 (102956604): solute carrier family 8 member A2 [K05849]
* SLC8A1 (102967786): solute carrier family 8 member A1 [K05849]
* ATP2A1 (102953307): ATPase sarcoplasmic/endoplasmic reticulum Ca2+ transporting 1 [K05853; EC 7.2.2.10]
* ATP2A3 (102962973): ATPase sarcoplasmic/endoplasmic reticulum Ca2+ transporting 3 [K05853; EC 7.2.2.10]
* ATP2A2 (102972450): ATPase sarcoplasmic/endoplasmic reticulum Ca2+ transporting 2 [K05853; EC 7.2.2.10]
* TNNC1 (102959206): troponin C1, slow skeletal and cardiac type [K05865]
* DAG1 (102953904): dystroglycan 1 [K06265]
* ITGA2B (102951724): integrin subunit alpha 2b [K06476]
* ITGA1 (102959454): integrin subunit alpha 1 [K06480]
* ITGA2 (102958888): integrin subunit alpha 2 [K06481]
* ITGA3 (102966946): integrin subunit alpha 3 [K06482]
* ITGA4 (102966166): integrin subunit alpha 4 [K06483]
* ITGA5 (102959936): integrin subunit alpha 5 [K06484]
* ITGA6 (102963994): integrin subunit alpha 6 [K06485]
* ITGAV (102972745): integrin subunit alpha V [K06487]
* ITGB3 (102963673): integrin subunit beta 3 [K06493]
* ITGB4 (102948858): integrin subunit beta 4 [K06525]
* ITGA7 (102954733): integrin subunit alpha 7 [K06583]
* ITGA8 (102963555): integrin subunit alpha 8 [K06584]
* ITGA9 (102953513): integrin subunit alpha 9 [K06585]
* ITGA10 (102962579): integrin subunit alpha 10 [K06586]
* ITGA11 (102964245): integrin subunit alpha 11 [K06587]
* ITGB5 (102969248): integrin subunit beta 5 [K06588]
* ITGB6 (102949682): integrin subunit beta 6 [K06589]
* ITGB7 (102956549): integrin subunit beta 7 [K06590]
* ITGB8 (102970624): integrin subunit beta 8 [K06591]
* PRKAA1 (102956343): protein kinase AMP-activated catalytic subunit alpha 1 [K07198; EC 2.7.11.31]
* PRKAA2 (102970831): protein kinase AMP-activated catalytic subunit alpha 2 [K07198; EC 2.7.11.31]
* PRKAB1 (102952112): protein kinase AMP-activated non-catalytic subunit beta 1 [K07199]
* PRKAB2 (102972403): protein kinase AMP-activated non-catalytic subunit beta 2 [K07199]
* PRKAG1 (102951896): protein kinase AMP-activated non-catalytic subunit gamma 1 [K07200]
* PRKAG3 (102959115): protein kinase AMP-activated non-catalytic subunit gamma 3 [K07200]
* PRKAG2 (102960269): protein kinase AMP-activated non-catalytic subunit gamma 2 [K07200]
* DES (102958270): desmin [K07610]
* 102950759: tropomyosin alpha-3 chain-like [K09290]
* TPM3 (102952176): tropomyosin 3 [K09290]
* AGT (102964727): angiotensinogen [K09821]
* MYL2 (102954811): myosin light chain 2 [K10351]
* DMD (102970912): dystrophin [K10366]
* TPM2 (102952315): tropomyosin 2 (beta) [K10374]
* TPM4 (102959126): tropomyosin 4 [K10375]
* TNNI3 (102964327): troponin I3, cardiac type [K12044]
* TNNT2 (102950688): troponin T2, cardiac type [K12045]
* ACTC1 (102958158): actin, alpha, cardiac muscle 1 [K12314]
* SGCD (102953074): delta-sarcoglycan [K12563]
* SGCG (102969398): gamma-sarcoglycan [K12564]
* SGCA (102963493): alpha-sarcoglycan [K12565]
* SGCB (102949847): beta-sarcoglycan [K12566]
* TTN (102958083): titin [K12567; EC 2.7.11.1]
* MYBPC3 (102951375): myosin-binding protein C, cardiac-type [K12568]
* LMNA (102967799): lamin A/C [K12641]
* MYL3 (102953715): myosin light chain 3 [K12749]
* CAV3 (102952406): caveolin 3 [K12959]
* NOS1 (102962715): nitric oxide synthase 1 [K13240; EC 1.14.13.39]
* TGFB1 (102951285): transforming growth factor beta 1 [K13375]
* TGFB2 (102951894): transforming growth factor beta 2 [K13376]
* TGFB3 (102949760): transforming growth factor beta 3 [K13377]
* EDN1 (102969504): endothelin 1 [K16366]
* MYH7 (102955104): myosin-7 [K17751]
* SSPN (102961167): sarcospan [K22194]
* SNTA1 (102962957): alpha-syntrophin [K24063]
* SNTB2 (102950401): beta-syntrophin [K24064]
* SNTB1 (102955367): beta-syntrophin [K24064]
* DTNA (102966390): dystrobrevin alpha [K26998]
* SGCE (102970195): epsilon-sarcoglycan [K27061]
* SGCZ (102962104): zeta-sarcoglycan [K27062]
